# Pinene, camphor and geraniol degradation - Chitinophaga oryzae
KEGG pathway coy00907
Organism: Chitinophaga oryzae (Prokaryotes > Bacteria > Bacteroidota > Chitinophaga)
The steps and any description are KEGG's general ones. This genome's genes are matched to them by orthology.
Class: Metabolism > Metabolism of terpenoids and polyketides

[Reactions]
* Geraniol => Geranial. Geraniol + NADP+ <=> Geranial + NADPH + H+ (R03581, EC 1.1.1.183). Catalysed by alcohol/geraniol dehydrogenase (NADP+): HF329_09070.
* 3-Hydroxy-3-(4-methylpent-3-en-1-yl)glutaryl-CoA => 7-Methyl-3-oxo-6-octenoyl-CoA. 3-Hydroxy-3-(4-methylpent-3-en-1-yl)glutaryl-CoA <=> 7-Methyl-3-oxo-6-octenoyl-CoA + Acetate (R08090, EC 4.1.3.4). Catalysed by hydroxymethylglutaryl-CoA lyase: HF329_15145.
* 7-Methyl-3-oxo-6-octenoyl-CoA => 5-Methylhex-4-enoyl-CoA. 7-Methyl-3-oxo-6-octenoyl-CoA + CoA <=> 5-Methylhex-4-enoyl-CoA + Acetyl-CoA (R08091, EC 2.3.1.16). Catalysed by acetyl-CoA acyltransferase: HF329_29370.
* (2E)-5-Methylhexa-2,4-dienoyl-CoA => 3-Hydroxy-5-methylhex-4-enoyl-CoA. (2E)-5-Methylhexa-2,4-dienoyl-CoA + H2O <=> 3-Hydroxy-5-methylhex-4-enoyl-CoA (R08093, EC 4.2.1.17). Catalysed by enoyl-CoA hydratase: HF329_16480.
* 5-Methyl-3-oxo-4-hexenoyl-CoA => 3-Methylcrotonyl-CoA. 5-Methyl-3-oxo-4-hexenoyl-CoA + CoA <=> 3-Methylcrotonyl-CoA + Acetyl-CoA (R08095, EC 2.3.1.16). Catalysed by acetyl-CoA acyltransferase: HF329_29370.
* cis-2-Methyl-5-isopropylhexa-2,5-dienoyl-CoA => 3-Hydroxy-2,6-dimethyl-5-methylene-heptanoyl-CoA. cis-2-Methyl-5-isopropylhexa-2,5-dienoyl-CoA + H2O <=> 3-Hydroxy-2,6-dimethyl-5-methylene-heptanoyl-CoA (R06411, EC 4.2.1.17). Catalysed by enoyl-CoA hydratase: HF329_16480.
* trans-2-Methyl-5-isopropylhexa-2,5-dienoyl-CoA => 3-Hydroxy-2,6-dimethyl-5-methylene-heptanoyl-CoA. trans-2-Methyl-5-isopropylhexa-2,5-dienoyl-CoA + H2O <=> 3-Hydroxy-2,6-dimethyl-5-methylene-heptanoyl-CoA (R06412, EC 4.2.1.17). Catalysed by enoyl-CoA hydratase: HF329_16480.
* Nerol => cis-Citral. Nerol + NADP+ <=> cis-Citral + NADPH + H+ (R08083, EC 1.1.1.183). Catalysed by alcohol/geraniol dehydrogenase (NADP+): HF329_09070.
* Links (R)-(+)-Citronellal and Citronellate. (R)-(+)-Citronellal + NAD+ + H2O <=> Citronellate + NADH + H+ (R08087, EC 1.2.1.-). Catalysed by citronellol/citronellal dehydrogenase: HF329_13255.
* Links (S)-(-)-Citronellal and Citronellate. (S)-(-)-Citronellal + NAD+ + H2O <=> Citronellate + NADH + H+ (R08096, EC 1.2.1.-). Catalysed by citronellol/citronellal dehydrogenase: HF329_13255.
* Links beta-Citronellol and (R)-(+)-Citronellal. beta-Citronellol + NAD+ <=> (R)-(+)-Citronellal + NADH + H+ (R10125, EC 1.1.1.-). Catalysed by citronellol/citronellal dehydrogenase: HF329_13255.
* Links (-)-Citronellol and (S)-(-)-Citronellal. (-)-Citronellol + NAD+ <=> (S)-(-)-Citronellal + NADH + H+ (R10126, EC 1.1.1.-). Catalysed by citronellol/citronellal dehydrogenase: HF329_13255.
